# Seita.3G145700 targets (part 3 of 3)

Organism: Setaria italica
Source: PlantRegMap
Method: promoter scan with the factor's binding motif, no further support

Genes with the motif in their promoter, continued:
Seita.9G513600 Seita.7G301300 Seita.4G206000 Seita.9G106100 Seita.5G374900 Seita.2G327800 Seita.4G047000 Seita.7G317600 Seita.7G131900 Seita.4G242600 Seita.7G105200 Seita.9G248800 Seita.4G261000 Seita.1G292800 Seita.9G328700 Seita.5G413200 Seita.5G454100 Seita.2G115000 Seita.3G084400 Seita.6G057700 Seita.4G217700 Seita.4G056100 Seita.9G574600 Seita.9G503500 Seita.9G351600
Seita.2G330500 Seita.6G130000 Seita.4G007500 Seita.3G074900 Seita.2G219400 Seita.1G303800 Seita.9G523800 Seita.2G151400 Seita.8G252800 Seita.5G229300 Seita.5G110800 Seita.3G081500 Seita.5G288600 Seita.7G135500 Seita.2G043400 Seita.2G094600 Seita.9G320300 Seita.2G423300 Seita.5G209400 Seita.4G039100 Seita.7G177000 Seita.4G262900 Seita.4G045700 Seita.6G067100 Seita.4G271000
Seita.8G071200 Seita.9G145700 Seita.9G390500 Seita.1G010000 Seita.7G121100 Seita.4G216900 Seita.7G281500 Seita.5G458700 Seita.9G204000 Seita.3G184500 Seita.2G043900 Seita.8G193600 Seita.9G253400 Seita.9G366200 Seita.5G020000 Seita.9G474300 Seita.3G291400 Seita.7G058700 Seita.1G332800 Seita.3G392700 Seita.1G095200 Seita.2G420200 Seita.1G273900 Seita.8G216500 Seita.4G162600
Seita.9G092100 Seita.5G244400 Seita.7G271800 Seita.9G116200 Seita.8G065000 Seita.2G066100 Seita.5G047900 Seita.9G219400 Seita.4G237500 Seita.9G398300 Seita.3G322900 Seita.3G126000 Seita.9G265200 Seita.9G392900 Seita.2G090700 Seita.4G221900 Seita.3G400800 Seita.5G137800 Seita.2G005500 Seita.3G026100 Seita.7G315400 Seita.9G424500 Seita.2G210200 Seita.9G087300 Seita.2G443200
Seita.8G183500 Seita.2G088200 Seita.8G205600 Seita.5G093700 Seita.3G278800 Seita.5G006900 Seita.4G101400 Seita.1G350800 Seita.6G072500 Seita.8G198900 Seita.9G238200 Seita.5G202300 Seita.9G298300 Seita.8G138500 Seita.2G053300 Seita.5G251400 Seita.2G264600 Seita.2G221100 Seita.9G078600 Seita.5G117100 Seita.1G122700 Seita.7G019700 Seita.8G006400 Seita.6G005400 Seita.2G334100
Seita.2G273300 Seita.2G131400 Seita.2G407400 Seita.3G024800 Seita.9G082100 Seita.3G375200 Seita.7G096800 Seita.5G411900 Seita.4G027400 Seita.9G111200 Seita.2G321100 Seita.3G119600 Seita.1G236900 Seita.5G067400 Seita.3G376400 Seita.8G249000 Seita.9G226800 Seita.1G309200 Seita.6G250300 Seita.8G014200 Seita.8G206400 Seita.2G166600 Seita.8G082100 Seita.3G058600 Seita.9G319500
Seita.2G397700 Seita.7G035500 Seita.8G059300 Seita.3G274400 Seita.2G066300 Seita.7G330400 Seita.3G082200 Seita.2G012300 Seita.9G529300 Seita.1G091300 Seita.3G044300 Seita.1G166100 Seita.5G164200 Seita.6G147800 Seita.6G150200 Seita.5G367700 Seita.6G235200 Seita.6G047800 Seita.7G038900 Seita.5G299900 Seita.3G190700 Seita.5G245100 Seita.6G032900 Seita.3G070400 Seita.5G083900
Seita.9G246300 Seita.9G243300 Seita.2G290900 Seita.1G227000 Seita.1G113400 Seita.3G132900 Seita.3G187600 Seita.5G060800 Seita.8G239500 Seita.9G031700 Seita.4G259300 Seita.5G050600 Seita.1G092700 Seita.3G115700 Seita.7G079000 Seita.2G388200 Seita.9G158600 Seita.J024900 Seita.7G288000 Seita.2G143600 Seita.1G337100 Seita.4G034600 Seita.2G279300 Seita.3G080000 Seita.9G527000
Seita.9G261400 Seita.6G050500 Seita.9G451400 Seita.4G072900 Seita.8G006800 Seita.2G045600 Seita.7G291400 Seita.4G008800 Seita.9G579000 Seita.2G323500 Seita.5G453000 Seita.5G283200 Seita.4G206300 Seita.5G204700 Seita.9G521800 Seita.5G038000 Seita.3G386000 Seita.2G172000 Seita.5G203600 Seita.9G572200 Seita.9G304000 Seita.7G028600 Seita.4G029200 Seita.1G346800 Seita.9G526000
Seita.2G021500 Seita.5G457600 Seita.2G244400 Seita.7G331300 Seita.9G342700 Seita.4G268900 Seita.5G234200 Seita.1G164800 Seita.2G174400 Seita.1G087700 Seita.2G330800 Seita.6G228300 Seita.9G439100 Seita.7G129200 Seita.3G149500 Seita.3G039900 Seita.4G038300 Seita.9G462100 Seita.4G033200 Seita.9G002400 Seita.1G327000 Seita.9G324200 Seita.8G196900 Seita.9G252300 Seita.4G149800
Seita.6G099800 Seita.7G182400 Seita.7G281300 Seita.9G240100 Seita.5G016200 Seita.2G090600 Seita.2G330100 Seita.9G278800 Seita.9G243800 Seita.3G384600 Seita.6G020500 Seita.7G160600 Seita.6G019600 Seita.9G198600 Seita.4G019800 Seita.8G064900 Seita.2G263500 Seita.4G005900 Seita.1G063000 Seita.1G097300 Seita.6G010300 Seita.9G188900 Seita.6G198700 Seita.7G142700 Seita.7G215500
Seita.7G015700 Seita.7G275300 Seita.5G014400 Seita.8G121500 Seita.2G388100 Seita.5G117000 Seita.1G193000 Seita.4G026600 Seita.3G378600 Seita.2G099200 Seita.3G033500 Seita.8G170800 Seita.4G150600 Seita.8G175600 Seita.6G158800 Seita.4G264000 Seita.5G236500 Seita.9G238600 Seita.9G057100 Seita.9G394500 Seita.J004800 Seita.2G362200 Seita.8G030200 Seita.9G188000 Seita.1G120800
Seita.4G079700 Seita.4G178900 Seita.9G496400 Seita.4G199900 Seita.9G027900 Seita.8G053700 Seita.4G033500 Seita.6G109200 Seita.9G061100 Seita.2G226200 Seita.9G073700 Seita.5G116900 Seita.5G365200 Seita.4G214000 Seita.3G305500 Seita.9G507100 Seita.7G085800 Seita.1G053600 Seita.1G194300 Seita.5G409100 Seita.1G130200 Seita.8G076500 Seita.1G083500 Seita.9G470400 Seita.1G272500
Seita.1G359200 Seita.3G273500 Seita.1G240700 Seita.6G094700 Seita.4G082900 Seita.5G201200 Seita.3G384900 Seita.2G100800 Seita.3G383400 Seita.8G161500 Seita.4G080600 Seita.1G369300 Seita.7G226600 Seita.J024300 Seita.6G040300 Seita.2G010400 Seita.2G235300 Seita.8G228300 Seita.9G384200 Seita.9G396700 Seita.5G387800 Seita.4G166500 Seita.4G015800 Seita.3G241900 Seita.6G201600
Seita.4G079100 Seita.8G228900 Seita.1G339800 Seita.9G328100 Seita.2G022400 Seita.7G325300 Seita.3G041500 Seita.2G044100 Seita.2G163100 Seita.3G110300 Seita.5G175400 Seita.1G004800 Seita.7G132000 Seita.8G250100 Seita.4G163400 Seita.3G383700 Seita.3G268800 Seita.2G109000 Seita.3G131000 Seita.7G066200 Seita.5G218200 Seita.9G130000 Seita.9G021000 Seita.9G229900 Seita.1G321900
Seita.7G055900 Seita.8G054300 Seita.3G255600 Seita.6G049300 Seita.9G312900 Seita.5G241900 Seita.4G011300 Seita.3G277300 Seita.9G009600 Seita.9G380400 Seita.1G005900 Seita.5G035400 Seita.9G569400 Seita.4G194400 Seita.7G019300 Seita.2G314600 Seita.4G216100 Seita.8G222700 Seita.8G037800 Seita.2G436500 Seita.9G546100 Seita.3G029600 Seita.1G309600 Seita.7G238200 Seita.5G185900
Seita.1G186500 Seita.7G091700 Seita.9G580800 Seita.1G115200 Seita.8G053200 Seita.4G181700 Seita.8G025100 Seita.9G163200 Seita.5G042400 Seita.4G065100 Seita.5G394100 Seita.7G225700 Seita.5G427500 Seita.9G070700 Seita.7G167100 Seita.4G237600 Seita.7G229600 Seita.3G239200 Seita.8G236800 Seita.4G191100 Seita.9G578400 Seita.8G131300 Seita.4G226400 Seita.2G153300 Seita.1G350200
Seita.9G178000 Seita.3G065800 Seita.9G196200 Seita.5G460900 Seita.2G242400 Seita.3G192500 Seita.9G197600 Seita.9G361700 Seita.9G310800 Seita.5G022500 Seita.3G370800 Seita.1G319400 Seita.5G240100 Seita.4G234400 Seita.1G207700 Seita.3G070600 Seita.5G053900 Seita.3G278500 Seita.2G121100 Seita.3G279300 Seita.2G419100 Seita.9G551200 Seita.8G172800 Seita.3G136200 Seita.8G212900
Seita.6G125500 Seita.1G002700 Seita.2G206300 Seita.9G145800 Seita.2G208900 Seita.1G276600 Seita.9G156500 Seita.4G172700 Seita.5G222400 Seita.5G338900 Seita.5G466800 Seita.2G050500 Seita.2G079100 Seita.9G326400 Seita.6G106900 Seita.2G092600 Seita.8G078300 Seita.4G050700 Seita.4G249300 Seita.5G408200 Seita.5G016900 Seita.3G024200 Seita.5G195200 Seita.7G076500 Seita.4G199400
Seita.7G318300 Seita.3G166800 Seita.7G057800 Seita.8G028900 Seita.5G280500 Seita.8G175900 Seita.3G357300 Seita.5G250000 Seita.3G271900 Seita.4G063600 Seita.9G295700 Seita.5G068500 Seita.3G108200 Seita.6G225100 Seita.3G056500 Seita.9G514500 Seita.2G240800 Seita.8G027800 Seita.6G042600 Seita.2G370800 Seita.1G108000 Seita.8G035700 Seita.2G015800 Seita.8G189000 Seita.1G361300
Seita.5G248900 Seita.9G311100 Seita.8G152900 Seita.4G285700 Seita.9G174800 Seita.9G006200 Seita.4G049600 Seita.2G388300 Seita.8G003500 Seita.2G037300 Seita.9G315300 Seita.5G321600 Seita.1G184500 Seita.1G372600 Seita.1G122000 Seita.6G020800 Seita.2G347000 Seita.7G314900 Seita.1G340000 Seita.4G086900 Seita.3G330400 Seita.4G128000 Seita.1G083000 Seita.3G214200 Seita.J026000
Seita.4G005200 Seita.6G196600 Seita.3G203300 Seita.2G002600 Seita.2G418900 Seita.6G033400 Seita.9G397300 Seita.8G125000 Seita.3G342700 Seita.7G227200 Seita.6G201000 Seita.8G055700 Seita.7G195100 Seita.1G379000 Seita.3G083200 Seita.9G078900 Seita.1G225800 Seita.3G256300 Seita.2G389800 Seita.2G127500 Seita.6G180000 Seita.8G040600 Seita.2G170800 Seita.6G109000 Seita.9G527600
Seita.5G129000 Seita.9G296400 Seita.1G052300 Seita.8G056400 Seita.8G209600 Seita.2G189700 Seita.3G182100 Seita.3G256600 Seita.3G250900 Seita.9G002600 Seita.4G094600 Seita.5G408600 Seita.3G328500 Seita.1G281200 Seita.9G105500 Seita.2G445400 Seita.2G232300 Seita.3G066600 Seita.2G036900 Seita.9G135400 Seita.3G324200 Seita.4G228500 Seita.9G461900 Seita.9G152000 Seita.7G310700
Seita.7G161500 Seita.9G124900 Seita.2G170300 Seita.4G235100 Seita.1G363300 Seita.3G090900 Seita.9G337300 Seita.7G031600 Seita.1G076700 Seita.5G155500 Seita.4G256800 Seita.5G367800 Seita.7G210700 Seita.9G348500 Seita.1G142400 Seita.3G309100 Seita.7G051400 Seita.9G373500 Seita.2G089000 Seita.2G105600 Seita.1G141400 Seita.7G293300 Seita.2G074000 Seita.2G358700 Seita.6G141500
Seita.5G272100 Seita.1G058700 Seita.4G080300 Seita.4G010900 Seita.9G476000 Seita.6G045600 Seita.6G016300 Seita.9G354900 Seita.9G011300 Seita.5G068600 Seita.5G094500 Seita.1G227200 Seita.7G160900 Seita.4G024300 Seita.7G093200 Seita.6G070200 Seita.8G158400 Seita.7G155800 Seita.5G344500 Seita.9G039700 Seita.4G172800 Seita.2G444900 Seita.5G128800 Seita.6G030200 Seita.3G397600
Seita.7G298400 Seita.4G088700 Seita.9G033500 Seita.9G310000 Seita.9G563200 Seita.5G299400 Seita.4G263800 Seita.5G186300 Seita.9G026100 Seita.7G017200 Seita.9G226600 Seita.5G461700 Seita.1G334800 Seita.8G157400 Seita.3G309300 Seita.8G231200 Seita.7G325700 Seita.6G005300 Seita.4G106000 Seita.4G124200 Seita.1G236600 Seita.2G138400 Seita.6G246500 Seita.2G122500 Seita.5G099700
Seita.3G123900 Seita.9G532600 Seita.4G272400 Seita.8G242200 Seita.6G239400 Seita.1G024700 Seita.1G274700 Seita.1G214400 Seita.2G365800 Seita.7G050500 Seita.5G141800 Seita.5G128900 Seita.3G350700 Seita.1G007600 Seita.1G212700 Seita.4G283900 Seita.2G139000 Seita.4G000500 Seita.7G212900 Seita.8G227500 Seita.8G073500 Seita.1G301100 Seita.7G276300 Seita.3G153900 Seita.6G157600
Seita.1G159100 Seita.9G423400 Seita.3G298000 Seita.3G089600 Seita.9G294800 Seita.9G211300 Seita.2G200600 Seita.9G575200 Seita.2G073600 Seita.1G024300 Seita.2G361800 Seita.7G245400 Seita.7G288600 Seita.1G380400 Seita.6G081800 Seita.9G124800 Seita.1G380700 Seita.5G059000 Seita.9G072000 Seita.3G265000 Seita.9G031400 Seita.3G194100 Seita.2G411500 Seita.2G443000 Seita.1G357000
Seita.1G289000 Seita.7G310200 Seita.8G053900 Seita.1G375500 Seita.8G054600 Seita.6G015900 Seita.3G314700 Seita.3G220000 Seita.4G117100 Seita.9G338000 Seita.2G118400 Seita.1G068100 Seita.2G441800 Seita.7G011700 Seita.1G369500 Seita.9G264800 Seita.3G202900 Seita.1G357200 Seita.8G005600 Seita.8G159100 Seita.5G431400 Seita.5G098500 Seita.1G052400 Seita.4G083800 Seita.1G006200
Seita.4G143700 Seita.2G424000 Seita.5G131200 Seita.2G146400 Seita.6G232600 Seita.2G272300 Seita.2G261000 Seita.4G200100 Seita.1G309400 Seita.8G206200 Seita.3G069800 Seita.6G138900 Seita.3G146800 Seita.1G257500 Seita.7G107200 Seita.2G260300 Seita.2G164500 Seita.9G071100 Seita.3G023500 Seita.9G536100 Seita.6G006800 Seita.8G157200 Seita.1G239800 Seita.6G081500 Seita.2G052100
Seita.4G048200 Seita.2G303000 Seita.2G321200 Seita.2G250400 Seita.9G576900 Seita.5G403200 Seita.7G173500 Seita.9G306300 Seita.7G276000 Seita.7G280900 Seita.1G066700 Seita.9G544500 Seita.1G214900 Seita.3G072200 Seita.2G408200 Seita.1G184200 Seita.6G170200 Seita.9G348800 Seita.3G321100 Seita.9G317600 Seita.1G158200 Seita.3G385100 Seita.1G297300 Seita.9G397600 Seita.1G127100
Seita.3G395100 Seita.6G097700 Seita.7G010800 Seita.2G104800 Seita.9G218400 Seita.4G107400 Seita.2G022200 Seita.5G169700 Seita.7G177800 Seita.3G251700 Seita.2G190900 Seita.6G256000 Seita.8G198100 Seita.2G016600 Seita.5G431700 Seita.1G349600 Seita.4G170400 Seita.6G225900 Seita.5G167500 Seita.8G180500 Seita.7G254000 Seita.1G023800 Seita.1G317000 Seita.7G038700 Seita.6G178800
Seita.8G199100 Seita.3G371500 Seita.2G374800 Seita.3G371600 Seita.9G412500 Seita.3G202000 Seita.7G207900 Seita.2G351600 Seita.8G215800 Seita.2G112600 Seita.2G031500 Seita.2G069000 Seita.9G268000 Seita.6G218300 Seita.8G111800 Seita.3G228500 Seita.2G411800 Seita.4G154500 Seita.5G186700 Seita.5G165000 Seita.5G009700 Seita.7G089400 Seita.1G169300 Seita.9G188600 Seita.6G155700
Seita.1G166700 Seita.3G207500 Seita.4G268000 Seita.J029700 Seita.2G291400 Seita.7G207000 Seita.2G426800 Seita.6G084400 Seita.8G230900 Seita.2G314000 Seita.9G439000 Seita.6G029800 Seita.4G190600 Seita.5G127500 Seita.9G281900 Seita.2G441400 Seita.3G399000 Seita.7G156900 Seita.9G352100 Seita.1G049400 Seita.5G081700 Seita.8G207200 Seita.2G158400 Seita.2G272500 Seita.3G178400
Seita.2G425400 Seita.4G120600 Seita.1G280900 Seita.4G165900 Seita.5G026500 Seita.2G043500 Seita.9G413400 Seita.9G374400 Seita.1G089100 Seita.9G530500 Seita.2G111400 Seita.5G333200 Seita.4G092600 Seita.3G312500 Seita.6G199500 Seita.5G471200 Seita.7G320600 Seita.1G025300 Seita.8G020300 Seita.1G123300 Seita.2G116400 Seita.7G247300 Seita.9G302100 Seita.7G164900 Seita.1G286000
Seita.2G035400 Seita.4G206700 Seita.9G352800 Seita.9G483200 Seita.8G111600 Seita.9G101300 Seita.2G102500 Seita.1G290800 Seita.3G336300 Seita.9G277800 Seita.3G236400 Seita.2G361200 Seita.9G296000 Seita.2G248100 Seita.3G124000 Seita.8G024500 Seita.3G152600 Seita.9G355400 Seita.2G405800 Seita.1G215500 Seita.7G302900 Seita.7G165900 Seita.3G031300 Seita.5G324300 Seita.J024500
Seita.5G289800 Seita.2G357200 Seita.8G083300 Seita.7G017700 Seita.1G308100 Seita.3G327100 Seita.9G251400 Seita.8G110500 Seita.3G318000 Seita.8G023200 Seita.3G216900 Seita.5G452200 Seita.7G195800 Seita.2G328900 Seita.1G031000 Seita.6G143100 Seita.9G306500 Seita.3G398700 Seita.9G271500 Seita.3G193800 Seita.4G211600 Seita.2G063500 Seita.9G270800 Seita.9G422200 Seita.J001200
Seita.6G073200 Seita.7G266600 Seita.5G381500 Seita.2G054800 Seita.4G263700 Seita.9G396100 Seita.1G247700 Seita.2G436100 Seita.3G314600 Seita.1G379900 Seita.3G280600 Seita.5G082000 Seita.5G016800 Seita.6G111900 Seita.5G055800 Seita.2G316000 Seita.5G100700 Seita.4G229500 Seita.2G288300 Seita.2G018300 Seita.4G274700 Seita.9G191200 Seita.8G100200 Seita.1G349500 Seita.8G251000
Seita.1G028500 Seita.8G057500 Seita.9G163000 Seita.9G393500 Seita.8G174500 Seita.9G196400 Seita.9G441800 Seita.1G359000 Seita.4G028400 Seita.2G312200 Seita.8G183600 Seita.1G099800 Seita.4G176700 Seita.9G527700 Seita.1G007700 Seita.2G135900 Seita.7G334600 Seita.3G390100 Seita.2G274600 Seita.3G059100 Seita.8G134100 Seita.9G554800 Seita.9G195200 Seita.7G116500 Seita.4G002900
Seita.2G081700 Seita.9G244900 Seita.9G543000 Seita.4G002500 Seita.9G438600 Seita.1G058900 Seita.2G357900 Seita.2G132400 Seita.3G103200 Seita.3G035700 Seita.9G489800 Seita.5G452600 Seita.4G088400 Seita.2G382300 Seita.6G230200 Seita.3G073400 Seita.2G314200 Seita.4G292100 Seita.9G192700 Seita.4G075400 Seita.9G073000 Seita.2G406600 Seita.4G261300 Seita.2G096400 Seita.3G007800
Seita.2G150400 Seita.2G018800 Seita.3G238900 Seita.4G291900 Seita.8G000700 Seita.3G057700 Seita.8G181800 Seita.1G322900 Seita.3G248300 Seita.4G023500 Seita.9G354400 Seita.7G039700 Seita.7G053700 Seita.9G552000 Seita.5G363300 Seita.9G308200 Seita.3G077000 Seita.9G353400 Seita.5G012500 Seita.3G386100 Seita.3G378300 Seita.3G276400 Seita.8G197400 Seita.9G398700 Seita.6G156000
Seita.6G254300 Seita.9G216800 Seita.9G095000 Seita.1G157900 Seita.4G247100 Seita.3G048800 Seita.3G234000 Seita.2G326200 Seita.2G010900 Seita.9G519600 Seita.3G127000 Seita.5G412300 Seita.9G097400 Seita.5G446200 Seita.5G256900 Seita.2G279200 Seita.9G332700 Seita.5G212700 Seita.9G155900 Seita.4G190000 Seita.4G233800 Seita.7G135800 Seita.5G373700 Seita.6G253000 Seita.2G049200
Seita.4G221600 Seita.9G367500 Seita.3G359800 Seita.4G267800 Seita.8G135000 Seita.2G427500 Seita.4G046600 Seita.9G094100 Seita.5G008800 Seita.3G186900 Seita.3G378100 Seita.7G098100 Seita.5G259000 Seita.4G242800 Seita.5G459500 Seita.8G045200 Seita.3G344700 Seita.2G049700 Seita.8G231100 Seita.4G209000 Seita.8G081800 Seita.3G277500 Seita.8G130000 Seita.9G282600 Seita.7G285400
Seita.1G113300 Seita.1G278600 Seita.9G560700 Seita.5G067600 Seita.8G182000 Seita.3G328800 Seita.7G001600 Seita.2G140500 Seita.9G514100 Seita.3G376800 Seita.4G267200 Seita.9G109000 Seita.3G246500 Seita.6G095800 Seita.2G289100 Seita.2G039600 Seita.9G337800 Seita.2G347100 Seita.9G512800 Seita.1G360300 Seita.8G171100 Seita.7G222900 Seita.3G172100 Seita.1G220700 Seita.2G161300
Seita.9G450300 Seita.6G205200 Seita.3G361500 Seita.9G071000 Seita.J022200 Seita.1G115400 Seita.9G548900 Seita.4G227200 Seita.9G502500 Seita.2G444300 Seita.7G286500 Seita.9G397700 Seita.5G365100 Seita.6G164800 Seita.1G249000 Seita.9G493100 Seita.2G079700 Seita.9G523300 Seita.3G318300 Seita.1G313800 Seita.3G264100 Seita.9G242900 Seita.9G548200 Seita.2G157000 Seita.4G089600
Seita.4G039700 Seita.6G030800 Seita.5G172900 Seita.6G090500 Seita.5G015900 Seita.1G167000 Seita.5G082200 Seita.5G108600 Seita.6G044600 Seita.9G017400 Seita.6G109300 Seita.3G062200 Seita.4G104500 Seita.5G187100 Seita.8G185800 Seita.1G095500 Seita.8G008800 Seita.7G157500 Seita.2G358100 Seita.1G003900 Seita.5G283800 Seita.6G135200 Seita.2G054500 Seita.3G399700 Seita.2G069600
Seita.3G035800 Seita.5G384400 Seita.6G063700 Seita.9G132900 Seita.2G005300 Seita.9G529700 Seita.1G000700 Seita.7G008000 Seita.2G067100 Seita.2G387400 Seita.1G323200 Seita.5G326500 Seita.8G031500 Seita.3G189700 Seita.3G079100 Seita.3G040800 Seita.2G027500 Seita.8G137300 Seita.6G024000 Seita.6G112100 Seita.3G280400 Seita.9G103600 Seita.4G188600 Seita.3G071300 Seita.5G250200
Seita.1G336400 Seita.8G223100 Seita.9G318400 Seita.1G138600 Seita.8G066100 Seita.2G003400 Seita.1G179600 Seita.5G469700 Seita.2G383300 Seita.9G334300 Seita.9G170500 Seita.9G017500 Seita.2G370000 Seita.2G095000 Seita.2G024200 Seita.7G244500 Seita.6G007400 Seita.9G140300 Seita.6G010200 Seita.5G138400 Seita.9G125300 Seita.5G037600 Seita.5G096000 Seita.9G108000 Seita.6G116600
Seita.2G371100 Seita.5G257900 Seita.8G100800 Seita.1G147000 Seita.9G415000 Seita.1G345600 Seita.8G075300 Seita.5G470200 Seita.8G018400 Seita.6G015100 Seita.9G216000 Seita.3G256500 Seita.6G193900 Seita.8G063300 Seita.7G079800 Seita.7G232300 Seita.7G057500 Seita.8G164700 Seita.1G039800 Seita.9G370900 Seita.1G079300 Seita.2G393300 Seita.8G108300 Seita.9G359700 Seita.9G121200
Seita.3G084000 Seita.3G144500 Seita.5G342100 Seita.1G138300 Seita.2G441700 Seita.9G226500 Seita.2G027400 Seita.8G096400 Seita.4G076700 Seita.6G039400 Seita.9G285900 Seita.1G114500 Seita.5G188900 Seita.8G223600 Seita.5G146400 Seita.5G222000 Seita.4G184400 Seita.1G294800 Seita.8G133700 Seita.5G158800 Seita.5G089500 Seita.2G264100 Seita.9G384300 Seita.2G032900 Seita.1G261400
Seita.2G375700 Seita.1G033200 Seita.6G046700 Seita.7G013900 Seita.1G329400 Seita.3G281200 Seita.2G421500 Seita.7G049300 Seita.5G396000 Seita.2G267900 Seita.3G299300 Seita.5G089600 Seita.1G041500 Seita.7G227400 Seita.9G121500 Seita.2G059100 Seita.3G071400 Seita.8G004800 Seita.6G181200 Seita.8G179100 Seita.4G034800 Seita.7G272800 Seita.4G014700 Seita.9G502600 Seita.6G059700
Seita.9G023400 Seita.2G425600 Seita.4G149000 Seita.2G256300 Seita.8G208000 Seita.2G173600 Seita.5G445100 Seita.1G338800 Seita.5G132600 Seita.8G185900 Seita.9G369600 Seita.7G102800 Seita.9G567700 Seita.3G130400 Seita.6G198300 Seita.3G200900 Seita.2G389300 Seita.2G137800 Seita.2G184300 Seita.6G033200 Seita.8G208300 Seita.9G495000 Seita.3G361000 Seita.5G183900 Seita.6G173400
Seita.2G199500 Seita.4G053000 Seita.5G031800 Seita.4G245500 Seita.5G104200 Seita.1G191400 Seita.9G135600 Seita.5G279800 Seita.3G250000 Seita.3G399500 Seita.4G259400 Seita.2G023700 Seita.3G103700 Seita.3G398800 Seita.9G556500 Seita.3G074700 Seita.8G003600 Seita.7G232400 Seita.4G098300 Seita.6G134000 Seita.2G129300 Seita.6G239700 Seita.9G241900 Seita.5G150400 Seita.7G097900
Seita.9G498300 Seita.9G450400 Seita.3G039600 Seita.2G085000 Seita.1G325900 Seita.1G277200 Seita.3G025900 Seita.2G332100 Seita.2G155100 Seita.7G075900 Seita.5G282500 Seita.3G405700 Seita.5G115400 Seita.6G101100 Seita.8G173600 Seita.6G235000 Seita.6G077200 Seita.9G240900 Seita.7G003200 Seita.9G214100 Seita.9G370400 Seita.5G020700 Seita.3G172900 Seita.7G221000 Seita.5G382600
Seita.2G279800 Seita.4G054300 Seita.2G058700 Seita.6G019700 Seita.7G251900 Seita.9G483900 Seita.1G293700 Seita.3G065700 Seita.6G207600 Seita.9G532200 Seita.3G315600 Seita.9G301300 Seita.3G089700 Seita.5G333400 Seita.7G198800 Seita.9G131700 Seita.5G398000 Seita.5G130600 Seita.8G198000 Seita.1G210000 Seita.5G115600 Seita.3G172000 Seita.3G228400 Seita.3G362200 Seita.2G415600
Seita.4G260100 Seita.9G175600 Seita.6G222700 Seita.4G118800 Seita.4G207300 Seita.5G126900 Seita.9G400000 Seita.5G295000 Seita.8G199800 Seita.8G169000 Seita.5G141600 Seita.4G241200 Seita.8G027600 Seita.1G029300 Seita.2G033000 Seita.7G275800 Seita.4G123700 Seita.6G195200 Seita.1G040200 Seita.5G136000 Seita.2G390000 Seita.9G233100 Seita.3G071800 Seita.5G278300 Seita.9G153500
Seita.4G001800 Seita.2G053200 Seita.2G329400 Seita.9G337500 Seita.3G375100 Seita.9G346900 Seita.2G242900 Seita.7G066700 Seita.9G169600 Seita.9G218100 Seita.9G161100 Seita.4G110900 Seita.9G435900 Seita.4G273100 Seita.2G189900 Seita.9G141800 Seita.3G072300 Seita.9G311600 Seita.5G422900 Seita.1G196000 Seita.9G245200 Seita.5G025700 Seita.9G215700 Seita.9G258100 Seita.9G212000
Seita.9G230400 Seita.8G154400 Seita.6G143900 Seita.8G228200 Seita.2G288800 Seita.2G085500 Seita.9G292400 Seita.9G379500 Seita.4G106800 Seita.1G038100 Seita.6G249600 Seita.8G108200 Seita.4G273300 Seita.5G292800 Seita.9G530000 Seita.2G303100 Seita.8G164000 Seita.9G421600 Seita.1G263400 Seita.4G120500 Seita.4G103300 Seita.7G116100 Seita.9G344400 Seita.4G030800 Seita.8G196300
Seita.7G008700 Seita.4G017400 Seita.8G146500 Seita.8G169200 Seita.8G210500 Seita.9G283800 Seita.7G232100 Seita.9G093800 Seita.3G395800 Seita.2G321800 Seita.9G517300 Seita.6G032600 Seita.8G239700 Seita.2G302400 Seita.1G025200 Seita.1G376300 Seita.3G019700 Seita.1G360100 Seita.4G288300 Seita.9G047100 Seita.5G378100 Seita.9G409000 Seita.3G402100 Seita.3G004700 Seita.4G115100
Seita.9G160100 Seita.8G021300 Seita.6G083400 Seita.5G086800 Seita.2G184700 Seita.5G290500 Seita.3G387000 Seita.5G019300 Seita.5G461500 Seita.1G066900 Seita.2G356500 Seita.1G238300 Seita.1G108400 Seita.5G277400 Seita.8G083400 Seita.9G415300 Seita.3G387100 Seita.2G420100 Seita.3G160400 Seita.9G291100 Seita.8G222000 Seita.4G144800 Seita.2G155000 Seita.2G434600 Seita.4G042500
Seita.9G002200 Seita.9G330800 Seita.9G100700 Seita.1G057300 Seita.9G385000 Seita.5G156000 Seita.1G377600 Seita.3G408400 Seita.6G138000 Seita.6G107500 Seita.3G002800 Seita.7G067600 Seita.3G189300 Seita.1G041800 Seita.9G366800 Seita.4G022800 Seita.3G320300 Seita.7G285300 Seita.2G099800 Seita.1G172100 Seita.1G100800 Seita.3G248800 Seita.9G382000 Seita.9G206100 Seita.3G325300
Seita.2G038200 Seita.6G248300 Seita.8G158200 Seita.5G184900 Seita.9G145500 Seita.1G279100 Seita.7G191400 Seita.9G066900 Seita.7G166200 Seita.9G230100 Seita.9G468500 Seita.6G226100 Seita.8G232400 Seita.7G172700 Seita.5G261500 Seita.9G295900 Seita.5G240300 Seita.4G016600 Seita.2G010300 Seita.6G090200 Seita.9G251600 Seita.2G122200 Seita.3G176100 Seita.9G570700 Seita.2G424100
Seita.9G158100 Seita.1G094900 Seita.2G172300 Seita.5G132900 Seita.5G431200 Seita.9G257700 Seita.3G114900 Seita.9G466900 Seita.8G220200 Seita.1G072400 Seita.2G069700 Seita.7G199000 Seita.6G171400 Seita.5G396500 Seita.6G041800 Seita.9G094200 Seita.7G247500 Seita.3G219800 Seita.4G157400 Seita.2G142100 Seita.3G195800 Seita.1G103900 Seita.1G194800 Seita.1G361000 Seita.3G267300
Seita.8G109500 Seita.6G014000 Seita.1G142200 Seita.2G443600 Seita.3G069500 Seita.2G201500 Seita.4G030100 Seita.8G176200 Seita.6G169100 Seita.2G183400 Seita.9G530300 Seita.8G080400 Seita.9G197400 Seita.1G245800 Seita.8G004900 Seita.9G226900 Seita.4G037400 Seita.1G151400 Seita.3G095800 Seita.3G312600 Seita.5G378200 Seita.5G050800 Seita.5G189000 Seita.7G258500 Seita.9G471300
Seita.1G380200 Seita.1G321700 Seita.1G088000 Seita.2G024000 Seita.8G070000 Seita.3G238800 Seita.4G171200 Seita.1G196800 Seita.3G217100 Seita.5G411300 Seita.4G227100 Seita.7G291800 Seita.5G068000 Seita.9G019300 Seita.3G352000 Seita.4G006800 Seita.6G221700 Seita.3G231300 Seita.6G152400 Seita.2G005700 Seita.5G395500 Seita.5G275000 Seita.8G204300 Seita.3G098500 Seita.9G508700
Seita.2G189500 Seita.6G185400 Seita.2G365400 Seita.3G259700 Seita.2G263400 Seita.J029300 Seita.2G312500 Seita.7G037900 Seita.7G128700 Seita.2G386500 Seita.9G543600 Seita.7G262200 Seita.3G081600 Seita.3G277600 Seita.2G286300 Seita.2G091900 Seita.5G274800 Seita.9G309500 Seita.7G176400 Seita.5G197100 Seita.1G020400 Seita.9G043500 Seita.7G083900 Seita.7G047800 Seita.2G321500
Seita.6G206700 Seita.6G252900 Seita.3G382800 Seita.9G555100 Seita.2G278800 Seita.3G257500 Seita.1G013600 Seita.6G156300 Seita.2G390700 Seita.1G371400 Seita.7G309600 Seita.5G011300 Seita.8G202200 Seita.7G249100 Seita.9G572100 Seita.6G237000 Seita.9G378400 Seita.2G368400 Seita.9G536000 Seita.5G154200 Seita.7G207400 Seita.7G120900 Seita.7G079600 Seita.7G300500 Seita.9G207900
Seita.9G284200 Seita.9G362500 Seita.8G121900 Seita.2G438100 Seita.1G105500 Seita.2G094700 Seita.4G131600 Seita.2G207400 Seita.8G161700 Seita.7G143100 Seita.8G054200 Seita.4G268700 Seita.3G186100 Seita.7G246900 Seita.6G148600 Seita.9G465400 Seita.1G187700 Seita.6G247300 Seita.7G176500 Seita.3G124600 Seita.4G007300 Seita.2G416700 Seita.3G186000 Seita.4G147000 Seita.3G323100
Seita.6G192700 Seita.4G139300 Seita.6G103800 Seita.3G334200 Seita.5G010300 Seita.2G220900 Seita.3G008500 Seita.5G461200 Seita.2G251000 Seita.5G291900 Seita.4G004200 Seita.4G258200 Seita.6G154400 Seita.4G124800 Seita.2G315200 Seita.4G051500 Seita.6G027200 Seita.6G160300 Seita.5G266200 Seita.3G204600 Seita.4G070000 Seita.1G009500 Seita.9G119100 Seita.8G035300 Seita.1G149500
Seita.4G089400 Seita.2G261400 Seita.9G410100 Seita.6G079600
